Organism: Pseudidiomarina piscicola. Proteins placed by automatic annotation (unreviewed entries).

Sub-pathway: N(2)-acetyl-L-ornithine from L-glutamate
Step 2 of 4: acetylglutamate kinase (EC 2.7.2.8). Genes: argB (PSI9734_01825, A0A6S6WKV9)
  N-acetyl-L-glutamate + ATP = N-acetyl-L-glutamyl 5-phosphate + ADP [RHEA:14629]
Step 3 of 4: N-acetyl-gamma-glutamyl-phosphate reductase (EC 1.2.1.38). Genes: argC (PSI9734_01824, A0A6S6WP78)
  N-acetyl-L-glutamate 5-semialdehyde + phosphate + NADP(+) = N-acetyl-L-glutamyl 5-phosphate + NADPH + H(+) [RHEA:21588]
Step 4 of 4: acetylornithine transaminase (EC 2.6.1.11). Genes: aruC (PSI9734_02116, A0A6S6WNS6)
  N(2)-acetyl-L-ornithine + 2-oxoglutarate = N-acetyl-L-glutamate 5-semialdehyde + L-glutamate [RHEA:18049]

Sub-pathway: carbamoyl phosphate from bicarbonate
Step 1 of 1: carbamoyl-phosphate synthase (glutamine-hydrolyzing) (EC 6.3.5.5). Genes: carA (PSI9734_00149, A0A6S6WKV0)
  hydrogencarbonate + L-glutamine + 2 ATP + H2O = carbamoyl phosphate + L-glutamate + 2 ADP + phosphate + 2 H(+) [RHEA:18633]
  L-glutamine + H2O = L-glutamate + NH4(+) [RHEA:15889]
Step 1 of 1: carbamoyl-phosphate synthase (glutamine-hydrolyzing) (EC 6.3.5.5); carbamoyl-phosphate synthase (ammonia) (EC 6.3.4.16). Genes: carB (PSI9734_00150, A0A6S6WK79)
  hydrogencarbonate + L-glutamine + 2 ATP + H2O = carbamoyl phosphate + L-glutamate + 2 ADP + phosphate + 2 H(+) [RHEA:18633]
  hydrogencarbonate + NH4(+) + 2 ATP = carbamoyl phosphate + 2 ADP + phosphate + 2 H(+) [RHEA:18029]

Sub-pathway: L-arginine from L-ornithine and carbamoyl phosphate
Step 2 of 3: argininosuccinate synthase (EC 6.3.4.5). Genes: argG (PSI9734_01827, A0A6S6WPF7)
  L-citrulline + L-aspartate + ATP = 2-(N(omega)-L-arginino)succinate + AMP + diphosphate + H(+) [RHEA:10932]
Step 3 of 3: argininosuccinate lyase (EC 4.3.2.1); amino-acid N-acetyltransferase (EC 2.3.1.1). Genes: argH (PSI9734_01828, A0A6S6WVC1)
  2-(N(omega)-L-arginino)succinate = fumarate + L-arginine [RHEA:24020]
  L-glutamate + acetyl-CoA = N-acetyl-L-glutamate + CoA + H(+) [RHEA:24292]

Not placed at a step:
Other members. Genes: argR (PSI9734_01492, A0A6S6WQ29)

Pathway: L-arginine biosynthesis (amino-acid biosynthesis) in Pseudidiomarina piscicola.
